Nuclear Pore Complex (NPC) Disassembly

Organism: Mus musculus
Source: Reactome R-MMU-3301854

Inferred computationally, by protein orthology, from the curated human pathway; names of forms and residue numbers follow that pathway's proteins.

Evidence (PubMed): 12589057, 22901806, 18316408, 19234477, 21335236

Part of: Nuclear Envelope Breakdown

Steps:

Step 1. CDK1 phosphorylates NUP98
40 ATP [cytosol] + Nuclear Pore Complex (NPC) [nuclear envelope] => Nuclear Pore Complex (p-2S,3T-NUP98) [nuclear envelope] + 40 ADP [cytosol]
Catalyst: CCNB1,CCNB2:p-T161-CDK1 [cytosol], cyclin-dependent protein serine/threonine kinase activity (EC 2.7.11.22)
Where:
  Nuclear Pore Complex (NPC) = complex of 8 AAAS(1-546), 32 Nup62 Complex, 16 NUP210, 48 RAE1, 16 Nup42, 16 POM121, 8 NUP214, 32 NUP50, 32 NUP88, 16 NUP188, 32 NDC1, 8 NUP153, 8 RANBP2, 16 TPR, 8 NUP98-4, 16 SEH1L-2, 32 Nup93 complex, 32 Nup107-160 complex
  Nup62 Complex = complex of NUP62, NUP58-1, NUP54
  Nup93 complex = complex of NUP155, NUP93, NUP35, NUP205
  Nup107-160 complex = complex of NUP37, NUP43, NUP107, NUP85, NUP133, SEC13, NUP98-5, SEH1L-1, NUP160
  Nuclear Pore Complex (p-2S,3T-NUP98) = complex of 8 AAAS(1-546), 32 Nup62 Complex, 16 NUP210, 48 RAE1, 16 Nup42, 16 POM121, 8 NUP214, 32 NUP50, 8 phospho-Nup98, 32 NUP88, 16 NUP188, 32 NDC1, 8 NUP153, 8 RANBP2, 16 TPR, 16 SEH1L-2, 32 Nup93 complex, 32 Nup107-160 complex
  phospho-Nup98: with O-phospho-L-threonine at 529, O-phospho-L-threonine at 536, O-phospho-L-serine at 595, O-phospho-L-serine at 606, O-phospho-L-threonine at 653
  CCNB1,CCNB2:p-T161-CDK1 = any of CCNB1:p-T161-CDK1, CCNB2:p-T161-CDK1
  CCNB1:p-T161-CDK1 = complex of p-T161-CDK1 (Cdk1), CCNB1
  p-T161-CDK1 (Cdk1): with O-phospho-L-threonine at 161
  CCNB2:p-T161-CDK1 = complex of CCNB2, p-T161-CDK1 (Cdk1)
Evidence (PubMed): 17698605, 21335236
Follows, from another pathway: Dephosphorylation of cytoplasmic Cyclin B1/B2:phospho-Cdc2 (Thr 14, Tyr 15) complexes by CDC25B (in Cyclin A/B1/B2 associated events during G2/M transition)

Genes (32): Aaas, Ccnb1, Ccnb2, Cdk1, Ndc1, Nup107, Nup133, Nup153, Nup155, Nup160, Nup188, Nup205, Nup210, Nup214, Nup35, Nup37, Nup42, Nup43, Nup50, Nup54, Nup58, Nup62, Nup85, Nup88, Nup93, Nup98, Pom121, Rae1, Ranbp2, Sec13, Seh1l, Tpr